A KEGG organism pathway
Organism: Acinetobacter nosocomialis (Prokaryotes > Bacteria > other Gammaproteobacteria > Acinetobacter)
Derived from the reference map by orthology, which does not show that the pathway is active here.

Reactions
* O-1-Alk-1-enyl-2-acyl-sn-glycero-3-phosphoethanolamine => 1-(1-Alkenyl)-sn-glycero-3-phosphoethanolamine. O-1-Alk-1-enyl-2-acyl-sn-glycero-3-phosphoethanolamine + H2O <=> 1-(1-Alkenyl)-sn-glycero-3-phosphoethanolamine + Carboxylate (R07379, EC 3.1.1.4). Catalysed by phospholipase A1/A2: RR32_08260.
* O-1-Alk-1-enyl-2-acyl-sn-glycero-3-phosphoethanolamine => 1-Alkenyl-2-acylglycerol. O-1-Alk-1-enyl-2-acyl-sn-glycero-3-phosphoethanolamine + H2O <=> 1-Alkenyl-2-acylglycerol + Ethanolamine phosphate (R07381, EC 3.1.4.3). Catalysed by phospholipase C: RR32_07645, RR32_17830.
* 1-Radyl-2-acyl-sn-glycero-3-phosphocholine => 1-Organyl-2-lyso-sn-glycero-3-phosphocholine. 1-Radyl-2-acyl-sn-glycero-3-phosphocholine + H2O <=> 1-Organyl-2-lyso-sn-glycero-3-phosphocholine + Carboxylate (R07387, EC 3.1.1.4). Catalysed by phospholipase A1/A2: RR32_08260.

Name of this pathway: Ether lipid metabolism - Acinetobacter nosocomialis
KEGG pathway ano00565
Class: Metabolism > Lipid metabolism
